UMP biosynthesis via salvage pathway in Tropicimonas isoalkanivorans

Class: Pyrimidine metabolism. Proteins placed by automatic annotation (unreviewed entries).

Sub-pathway: UMP from uracil
Step 1 of 1: uracil phosphoribosyltransferase (EC 2.4.2.9). Genes: upp (SAMN04488094_12222, A0A1I1QNX9)
  UMP + diphosphate = 5-phospho-alpha-D-ribose 1-diphosphate + uracil [RHEA:13017]
